Glutathione metabolism in Eudyptes chrysocome

Class: Sulfur metabolism. Proteins placed by automatic annotation (unreviewed entries).

Member: gamma-glutamyltransferase (EC 2.3.2.2); glutathione gamma-glutamate hydrolase (EC 3.4.19.13). Genes: GGT1 (FQV12_0012063, A0A8J4L3N8)
  an N-terminal (5-L-glutamyl)-[peptide] + an alpha-amino acid = 5-L-glutamyl amino acid + an N-terminal L-alpha-aminoacyl-[peptide] [RHEA:23904]
  glutathione + H2O = L-cysteinylglycine + L-glutamate [RHEA:28807]
  an S-substituted glutathione + H2O = an S-substituted L-cysteinylglycine + L-glutamate [RHEA:59468]
Member: glutathione gamma-glutamate hydrolase (EC 3.4.19.13); gamma-glutamyltransferase (EC 2.3.2.2); leukotriene-C4 hydrolase (EC 3.4.19.14). Genes: GGT5 (FQV12_0012064, A0A8J4P1N4)
  glutathione + H2O = L-cysteinylglycine + L-glutamate [RHEA:28807]
  an S-substituted glutathione + H2O = an S-substituted L-cysteinylglycine + L-glutamate [RHEA:59468]
  an N-terminal (5-L-glutamyl)-[peptide] + an alpha-amino acid = 5-L-glutamyl amino acid + an N-terminal L-alpha-aminoacyl-[peptide] [RHEA:23904]
  leukotriene C4 + H2O = leukotriene D4 + L-glutamate [RHEA:31563]
  S-[(2E,6E,10E)-geranylgeranyl]-L-glutathione + H2O = S-[(2E,6E,10E)-geranylgeranyl]-L-cysteinylglycine + L-glutamate [RHEA:65120]
